Organism: Flagellimonas nanhaiensis. Proteins placed by automatic annotation (unreviewed entries).

Sub-pathway: AMP from IMP
Step 1 of 2: adenylosuccinate synthase (EC 6.3.4.4). Genes: purA (DX873_02470, A0A371JTC0)
  IMP + L-aspartate + GTP = N(6)-(1,2-dicarboxyethyl)-AMP + GDP + phosphate + 2 H(+) [RHEA:15753]
Step 2 of 2: adenylosuccinate lyase (EC 4.3.2.2). Genes: DX873_03590 (A0A371JTW5)
  N(6)-(1,2-dicarboxyethyl)-AMP = fumarate + AMP [RHEA:16853]
  (2S)-2-[5-amino-1-(5-phospho-beta-D-ribosyl)imidazole-4-carboxamido]succinate = 5-amino-1-(5-phospho-beta-D-ribosyl)imidazole-4-carboxamide + fumarate [RHEA:23920]

Pathway: AMP biosynthesis via de novo pathway (purine metabolism) in Flagellimonas nanhaiensis.
